Protein lipoylation via endogenous pathway in Flavobacterium seoulense

Class: Protein modification. Proteins placed by automatic annotation (unreviewed entries).

Sub-pathway: protein N(6)-(lipoyl)lysine from octanoyl-[acyl-carrier-protein]
Step 1 of 2: lipoyl(octanoyl) transferase (EC 2.3.1.181). Genes: lipB (FEM21_19110, A0A066WM53)
  octanoyl-[ACP] + L-lysyl-[protein] = N(6)-octanoyl-L-lysyl-[protein] + holo-[ACP] + H(+) [RHEA:17665]
Step 2 of 2: lipoyl synthase (EC 2.8.1.8). Genes: lipA (FEM21_25960, A0A066WUN9)
  [[Fe-S] cluster scaffold protein carrying a second [4Fe-4S](2+) cluster] + N(6)-octanoyl-L-lysyl-[protein] + 2 oxidized [2Fe-2S]-[ferredoxin] + 2 S-adenosyl-L-methionine + 4 H(+) = [[Fe-S] cluster scaffold protein] + N(6)-[(R)-dihydrolipoyl]-L-lysyl-[protein] + 4 Fe(3+) + 2 hydrogen sulfide + 2 5'-deoxyadenosine + 2 L-methionine + 2 reduced [2Fe-2S]-[ferredoxin] [RHEA:16585]
